Coenzyme A biosynthesis in Aestuariirhabdus litorea

Class: Cofactor biosynthesis. Proteins placed by automatic annotation (unreviewed entries).

Sub-pathway: CoA from (R)-pantothenate
Step 1 of 5: pantothenate kinase (EC 2.7.1.33). Genes: coaX (D0544_17075, A0A3P3VIJ4)
  (R)-pantothenate + ATP = (R)-4'-phosphopantothenate + ADP + H(+) [RHEA:16373]
Step 3 of 5: phosphopantothenoylcysteine decarboxylase (EC 4.1.1.36); phosphopantothenate--cysteine ligase (CTP) (EC 6.3.2.5). Genes: coaBC (D0544_11785, A0A3P3VIP7)
  N-[(R)-4-phosphopantothenoyl]-L-cysteine + H(+) = (R)-4'-phosphopantetheine + CO2 [RHEA:16793]
  (R)-4'-phosphopantothenate + L-cysteine + CTP = N-[(R)-4-phosphopantothenoyl]-L-cysteine + CMP + diphosphate + H(+) [RHEA:19397]
Step 4 of 5: pantetheine-phosphate adenylyltransferase (EC 2.7.7.3). Genes: coaD (D0544_12515, A0A3P3VK40)
  (R)-4'-phosphopantetheine + ATP + H(+) = 3'-dephospho-CoA + diphosphate [RHEA:19801]
Step 5 of 5: dephospho-CoA kinase (EC 2.7.1.24). Genes: coaE (D0544_01835, A0A3P3VN81)
  3'-dephospho-CoA + ATP = ADP + CoA + H(+) [RHEA:18245]
